Chromatin organisation > epigenetic state regulation > ROS1-mediated DNA demethylation > ROS1-recruitment complex
Solanum tuberosum, MapMan bin assignment (Mercator4 v7, UniTato)

Identifier: 11.5.3.2
Parent bin: Chromatin organisation > epigenetic state regulation > ROS1-mediated DNA demethylation
Child terms with annotated genes: Chromatin organisation > epigenetic state regulation > ROS1-mediated DNA demethylation > ROS1-recruitment complex > methylation reader component *(MBD7) (1); Chromatin organisation > epigenetic state regulation > ROS1-mediated DNA demethylation > ROS1-recruitment complex > histone acetylase component *(IDM1) (1); 11 > 5 > 3 > 2 > 3 (1); Chromatin organisation > epigenetic state regulation > ROS1-mediated DNA demethylation > ROS1-recruitment complex > transposon-derived anti-silencing factor *(HDP1) (1); Chromatin organisation > epigenetic state regulation > ROS1-mediated DNA demethylation > ROS1-recruitment complex > transposon-derived anti-silencing factor *(HDP2) (3)

Chromatin organisation > epigenetic state regulation > ROS1-mediated DNA demethylation > ROS1-recruitment complex > methylation reader component *(MBD7) (1):
Soltu.DM.11G026580

Chromatin organisation > epigenetic state regulation > ROS1-mediated DNA demethylation > ROS1-recruitment complex > histone acetylase component *(IDM1) (1):
- Soltu.DM.07G023750

11 > 5 > 3 > 2 > 3 (1):
- Soltu.DM.01G038360

Chromatin organisation > epigenetic state regulation > ROS1-mediated DNA demethylation > ROS1-recruitment complex > transposon-derived anti-silencing factor *(HDP1) (1):
Soltu.DM.02G008850

Chromatin organisation > epigenetic state regulation > ROS1-mediated DNA demethylation > ROS1-recruitment complex > transposon-derived anti-silencing factor *(HDP2) (3):
- LOC102580095 (trihelix transcription factor ASR3)
- Sotub08g017220
- Soltu.DM.08G018560
